Nucleotide Metabolism in Marininema halotolerans DSM 45789
Subsystem of EMBL GEMs Marininema halotolerans DSM 45789, a genome-scale metabolic model of Marininema halotolerans DSM 45789. It holds 3 reactions and 3 genes.
The model file names no subsystems; reactions are grouped by the subsystem or pathway that their identifiers have in BiGG, VMH, KEGG or MetaCyc, so a group may be only a fragment of its pathway.

- AMP + Inorganic triphosphate <=> ADP + Diphosphate in the cytosol. Adenylate kinase (Inorganic triphosphate) (EC 2.7.4.3), encoded by WP_091837776.1.
- ATP + Ammonium + UTP => ADP + CTP + 2 H+ + Phosphate in the cytosol. CTP synthase  NH3 (EC 6.3.4.2), encoded by WP_091832920.1.
- H+ + H2O + 5-Methylcytosine <=> Ammonium + Thymine in the cytosol. 5-Methylcytosine aminohydrolase (EC 3.5.4.1), encoded by WP_091833348.1.

Genes: WP_091837776.1, WP_091832920.1, WP_091833348.1